Phytohormone action > brassinosteroid > conjugation and degradation > brassinosteroid acyltransferase (PIZZA)
Beta vulgaris, MapMan bin assignment (PLAZA 5.0)

Identifier: 11.3.3.4
Parent bin: Phytohormone action > brassinosteroid > conjugation and degradation

Genes assigned to this bin (1):
- EL10Ac2g04135
